L-kynurenine degradation in Pestalotiopsis fici W106-1

Class: Amino-acid degradation. Proteins placed by automatic annotation (unreviewed entries).

Sub-pathway: L-alanine and anthranilate from L-kynurenine
Step 1 of 1: kynureninase (EC 3.7.1.3). Genes: BNA5 (PFICI_05600, W3XCK1)
  L-kynurenine + H2O = anthranilate + L-alanine + H(+) [RHEA:16813]
  3-hydroxy-L-kynurenine + H2O = 3-hydroxyanthranilate + L-alanine + H(+) [RHEA:25143]
Step 1 of 1: kynureninase (EC 3.7.1.3). Genes: BNA5 (PFICI_14030, W3WK56)
  3-hydroxy-L-kynurenine + H2O = 3-hydroxyanthranilate + L-alanine + H(+) [RHEA:25143]
  L-kynurenine + H2O = anthranilate + L-alanine + H(+) [RHEA:16813]
